Myo-inositol degradation into acetyl-CoA in Lysinibacillus sphaericus

Class: Polyol metabolism. Proteins placed by automatic annotation (unreviewed entries).

Sub-pathway: acetyl-CoA from myo-inositol
Step 2 of 7: myo-inosose-2 dehydratase (EC 4.2.1.44). Genes: iolE (FC756_04380, A0A4U2ZB63)
  scyllo-inosose = 3D-3,5/4-trihydroxycyclohexane-1,2-dione + H2O [RHEA:14065]
Step 5 of 7: 5-dehydro-2-deoxygluconokinase (EC 2.7.1.92). Genes: iolC (FC756_04400, A0A4U2ZCZ7)
  5-dehydro-2-deoxy-D-gluconate + ATP = 6-phospho-5-dehydro-2-deoxy-D-gluconate + ADP + H(+) [RHEA:13497]
